# AALP_AA6G141700 targets (part 2 of 2)

Organism: Arabis alpina
Source: PlantRegMap
Method: promoter scan with the factor's binding motif, no further support

Genes with the motif in their promoter, continued:
AALP_AA6G296300 AALP_AA6G297100 AALP_AA6G297800 AALP_AA6G297900 AALP_AA6G298100 AALP_AA6G301000 AALP_AA6G301100 AALP_AA6G304700 AALP_AA6G306900 AALP_AA6G310200 AALP_AA6G311300 AALP_AA6G311900 AALP_AA6G312300 AALP_AA6G317600 AALP_AA6G320400 AALP_AA6G321200 AALP_AA6G321300 AALP_AA6G321700 AALP_AA6G326700 AALP_AA6G328700 AALP_AA6G329400 AALP_AA6G331800 AALP_AA6G332400 AALP_AA6G333000 AALP_AA6G333500
AALP_AA6G333700 AALP_AA6G336000 AALP_AA6G338000 AALP_AA6G340700 AALP_AA6G341900 AALP_AA6G342000 AALP_AA6G342100 AALP_AA6G345300 AALP_AA6G345900 AALP_AA6G346400 AALP_AA6G346700 AALP_AA6G348800 AALP_AA6G349300 AALP_AA6G350200 AALP_AA6G351500 AALP_AA6G353000 AALP_AA6G354300 AALP_AA6G356900 AALP_AA6G357200 AALP_AA7G000600 AALP_AA7G001000 AALP_AA7G001400 AALP_AA7G005800 AALP_AA7G006400 AALP_AA7G009000
AALP_AA7G017100 AALP_AA7G018200 AALP_AA7G018500 AALP_AA7G019000 AALP_AA7G023100 AALP_AA7G024300 AALP_AA7G024700 AALP_AA7G024900 AALP_AA7G025500 AALP_AA7G026100 AALP_AA7G027300 AALP_AA7G027400 AALP_AA7G034400 AALP_AA7G037200 AALP_AA7G038400 AALP_AA7G040800 AALP_AA7G040900 AALP_AA7G041700 AALP_AA7G043800 AALP_AA7G046200 AALP_AA7G047300 AALP_AA7G047400 AALP_AA7G047500 AALP_AA7G050500 AALP_AA7G054000
AALP_AA7G054100 AALP_AA7G055000 AALP_AA7G055200 AALP_AA7G055600 AALP_AA7G055800 AALP_AA7G057900 AALP_AA7G060400 AALP_AA7G060700 AALP_AA7G063300 AALP_AA7G064300 AALP_AA7G069200 AALP_AA7G070100 AALP_AA7G071500 AALP_AA7G073800 AALP_AA7G074500 AALP_AA7G076900 AALP_AA7G077800 AALP_AA7G078700 AALP_AA7G082100 AALP_AA7G082300 AALP_AA7G082900 AALP_AA7G083900 AALP_AA7G087600 AALP_AA7G088300 AALP_AA7G088400
AALP_AA7G088700 AALP_AA7G089400 AALP_AA7G090400 AALP_AA7G091400 AALP_AA7G093200 AALP_AA7G095200 AALP_AA7G095900 AALP_AA7G098400 AALP_AA7G099000 AALP_AA7G099100 AALP_AA7G100200 AALP_AA7G100400 AALP_AA7G101800 AALP_AA7G103600 AALP_AA7G103700 AALP_AA7G104100 AALP_AA7G105900 AALP_AA7G106000 AALP_AA7G108900 AALP_AA7G109700 AALP_AA7G110800 AALP_AA7G113900 AALP_AA7G115000 AALP_AA7G115700 AALP_AA7G116600
AALP_AA7G117900 AALP_AA7G119400 AALP_AA7G119800 AALP_AA7G119900 AALP_AA7G121800 AALP_AA7G123300 AALP_AA7G124700 AALP_AA7G125900 AALP_AA7G126700 AALP_AA7G126800 AALP_AA7G127600 AALP_AA7G130200 AALP_AA7G130600 AALP_AA7G131000 AALP_AA7G132400 AALP_AA7G132500 AALP_AA7G132600 AALP_AA7G133000 AALP_AA7G133600 AALP_AA7G133700 AALP_AA7G135200 AALP_AA7G137300 AALP_AA7G137700 AALP_AA7G137800 AALP_AA7G138000
AALP_AA7G138100 AALP_AA7G138600 AALP_AA7G139100 AALP_AA7G140500 AALP_AA7G140600 AALP_AA7G141300 AALP_AA7G141700 AALP_AA7G142200 AALP_AA7G142300 AALP_AA7G142400 AALP_AA7G143000 AALP_AA7G145300 AALP_AA7G145700 AALP_AA7G145900 AALP_AA7G146000 AALP_AA7G146100 AALP_AA7G146800 AALP_AA7G146900 AALP_AA7G148800 AALP_AA7G149300 AALP_AA7G150100 AALP_AA7G152700 AALP_AA7G153800 AALP_AA7G154700 AALP_AA7G157500
AALP_AA7G158900 AALP_AA7G160500 AALP_AA7G161400 AALP_AA7G165800 AALP_AA7G165900 AALP_AA7G166100 AALP_AA7G169700 AALP_AA7G169800 AALP_AA7G170200 AALP_AA7G172500 AALP_AA7G174400 AALP_AA7G174500 AALP_AA7G175000 AALP_AA7G175500 AALP_AA7G184200 AALP_AA7G184700 AALP_AA7G185200 AALP_AA7G186000 AALP_AA7G189400 AALP_AA7G192200 AALP_AA7G193600 AALP_AA7G193900 AALP_AA7G198100 AALP_AA7G200500 AALP_AA7G200700
AALP_AA7G203300 AALP_AA7G203400 AALP_AA7G205600 AALP_AA7G207400 AALP_AA7G207600 AALP_AA7G208300 AALP_AA7G209000 AALP_AA7G209100 AALP_AA7G211100 AALP_AA7G216000 AALP_AA7G217500 AALP_AA7G219700 AALP_AA7G225700 AALP_AA7G229300 AALP_AA7G234300 AALP_AA7G236200 AALP_AA7G236900 AALP_AA7G240800 AALP_AA7G241200 AALP_AA7G242200 AALP_AA7G242700 AALP_AA7G243100 AALP_AA7G243500 AALP_AA7G249000 AALP_AA7G253100
AALP_AA7G267800 AALP_AA7G269800 AALP_AA7G270300 AALP_AA7G272900 AALP_AA7G274900 AALP_AA8G004200 AALP_AA8G004400 AALP_AA8G005400 AALP_AA8G007700 AALP_AA8G008800 AALP_AA8G009000 AALP_AA8G010800 AALP_AA8G011300 AALP_AA8G012000 AALP_AA8G013200 AALP_AA8G013900 AALP_AA8G014800 AALP_AA8G015900 AALP_AA8G019300 AALP_AA8G019400 AALP_AA8G019700 AALP_AA8G020200 AALP_AA8G020300 AALP_AA8G020600 AALP_AA8G020900
AALP_AA8G026300 AALP_AA8G028100 AALP_AA8G028500 AALP_AA8G029500 AALP_AA8G030900 AALP_AA8G035800 AALP_AA8G036900 AALP_AA8G037000 AALP_AA8G038800 AALP_AA8G039000 AALP_AA8G040400 AALP_AA8G042900 AALP_AA8G043700 AALP_AA8G044400 AALP_AA8G045000 AALP_AA8G048500 AALP_AA8G049300 AALP_AA8G050600 AALP_AA8G050700 AALP_AA8G055800 AALP_AA8G056800 AALP_AA8G059600 AALP_AA8G059900 AALP_AA8G061500 AALP_AA8G063100
AALP_AA8G065300 AALP_AA8G066400 AALP_AA8G066800 AALP_AA8G066900 AALP_AA8G067600 AALP_AA8G069000 AALP_AA8G070800 AALP_AA8G071700 AALP_AA8G076300 AALP_AA8G078100 AALP_AA8G081600 AALP_AA8G083600 AALP_AA8G085900 AALP_AA8G090900 AALP_AA8G091300 AALP_AA8G092400 AALP_AA8G096000 AALP_AA8G101700 AALP_AA8G102400 AALP_AA8G102600 AALP_AA8G105100 AALP_AA8G106900 AALP_AA8G108600 AALP_AA8G109900 AALP_AA8G112400
AALP_AA8G113400 AALP_AA8G118100 AALP_AA8G118900 AALP_AA8G119000 AALP_AA8G119400 AALP_AA8G120400 AALP_AA8G122700 AALP_AA8G122800 AALP_AA8G124000 AALP_AA8G124900 AALP_AA8G125600 AALP_AA8G127000 AALP_AA8G127600 AALP_AA8G128800 AALP_AA8G130000 AALP_AA8G131500 AALP_AA8G132300 AALP_AA8G132600 AALP_AA8G135500 AALP_AA8G137900 AALP_AA8G139200 AALP_AA8G143600 AALP_AA8G144200 AALP_AA8G144400 AALP_AA8G150600
AALP_AA8G153900 AALP_AA8G159300 AALP_AA8G163800 AALP_AA8G165300 AALP_AA8G165400 AALP_AA8G166900 AALP_AA8G169000 AALP_AA8G172200 AALP_AA8G175400 AALP_AA8G175900 AALP_AA8G176000 AALP_AA8G176400 AALP_AA8G177100 AALP_AA8G177200 AALP_AA8G179400 AALP_AA8G184300 AALP_AA8G185100 AALP_AA8G186900 AALP_AA8G187500 AALP_AA8G188500 AALP_AA8G188800 AALP_AA8G191200 AALP_AA8G191400 AALP_AA8G191600 AALP_AA8G192100
AALP_AA8G197000 AALP_AA8G197900 AALP_AA8G198000 AALP_AA8G198800 AALP_AA8G200900 AALP_AA8G201400 AALP_AA8G201800 AALP_AA8G204200 AALP_AA8G205400 AALP_AA8G205700 AALP_AA8G206000 AALP_AA8G206600 AALP_AA8G209000 AALP_AA8G209100 AALP_AA8G209800 AALP_AA8G210300 AALP_AA8G211000 AALP_AA8G212600 AALP_AA8G213300 AALP_AA8G216800 AALP_AA8G217600 AALP_AA8G220100 AALP_AA8G221500 AALP_AA8G231800 AALP_AA8G233300
AALP_AA8G233800 AALP_AA8G238600 AALP_AA8G240600 AALP_AA8G240800 AALP_AA8G242400 AALP_AA8G244800 AALP_AA8G246000 AALP_AA8G246500 AALP_AA8G247900 AALP_AA8G248100 AALP_AA8G249200 AALP_AA8G249800 AALP_AA8G251100 AALP_AA8G251800 AALP_AA8G252600 AALP_AA8G256700 AALP_AA8G256800 AALP_AA8G258300 AALP_AA8G258700 AALP_AA8G258800 AALP_AA8G259600 AALP_AA8G260700 AALP_AA8G262300 AALP_AA8G263300 AALP_AA8G263400
AALP_AA8G266700 AALP_AA8G267900 AALP_AA8G269300 AALP_AA8G269500 AALP_AA8G271100 AALP_AA8G280300 AALP_AA8G284500 AALP_AA8G284800 AALP_AA8G284900 AALP_AA8G288500 AALP_AA8G290900 AALP_AA8G292600 AALP_AA8G296700 AALP_AA8G297600 AALP_AA8G297800 AALP_AA8G298500 AALP_AA8G300500 AALP_AA8G301100 AALP_AA8G302700 AALP_AA8G304900 AALP_AA8G306500 AALP_AA8G307900 AALP_AA8G310700 AALP_AA8G311000 AALP_AA8G311100
AALP_AA8G311400 AALP_AA8G312900 AALP_AA8G315500 AALP_AA8G316600 AALP_AA8G323900 AALP_AA8G325200 AALP_AA8G328600 AALP_AA8G329800 AALP_AA8G335600 AALP_AA8G336200 AALP_AA8G336500 AALP_AA8G337500 AALP_AA8G339400 AALP_AA8G341700 AALP_AA8G342200 AALP_AA8G343600 AALP_AA8G345300 AALP_AA8G345500 AALP_AA8G345900 AALP_AA8G346600 AALP_AA8G347500 AALP_AA8G347600 AALP_AA8G349600 AALP_AA8G351900 AALP_AA8G355100
AALP_AA8G357100 AALP_AA8G357200 AALP_AA8G360000 AALP_AA8G360200 AALP_AA8G360600 AALP_AA8G361200 AALP_AA8G361900 AALP_AA8G362000 AALP_AA8G362300 AALP_AA8G362500 AALP_AA8G364300 AALP_AA8G370500 AALP_AA8G374900 AALP_AA8G379300 AALP_AA8G385100 AALP_AA8G386600 AALP_AA8G391000 AALP_AA8G392900 AALP_AA8G393900 AALP_AA8G394800 AALP_AA8G394900 AALP_AA8G398000 AALP_AA8G398100 AALP_AA8G399500 AALP_AA8G401700
AALP_AA8G404700 AALP_AA8G405300 AALP_AA8G405600 AALP_AA8G407200 AALP_AA8G407600 AALP_AA8G409700 AALP_AA8G412700 AALP_AA8G412800 AALP_AA8G413100 AALP_AA8G414800 AALP_AA8G421300 AALP_AA8G421800 AALP_AA8G424000 AALP_AA8G426500 AALP_AA8G427600 AALP_AA8G429300 AALP_AA8G429400 AALP_AA8G430600 AALP_AA8G431500 AALP_AA8G437400 AALP_AA8G437700 AALP_AA8G439000 AALP_AA8G439400 AALP_AA8G442400 AALP_AA8G444500
AALP_AA8G444600 AALP_AA8G445200 AALP_AA8G447800 AALP_AA8G447900 AALP_AA8G448000 AALP_AA8G448100 AALP_AA8G449100 AALP_AA8G450900 AALP_AA8G454400 AALP_AA8G454800 AALP_AA8G455600 AALP_AA8G456200 AALP_AA8G461700 AALP_AA8G461800 AALP_AA8G464200 AALP_AA8G464500 AALP_AA8G467200 AALP_AA8G471600 AALP_AA8G472600 AALP_AA8G473000 AALP_AA8G473600 AALP_AA8G473900 AALP_AA8G474100 AALP_AA8G476100 AALP_AA8G477100
AALP_AA8G477900 AALP_AA8G478500 AALP_AA8G481600 AALP_AA8G484500 AALP_AA8G485200 AALP_AA8G488800 AALP_AA8G488900 AALP_AA8G491200 AALP_AA8G491600 AALP_AA8G492300 AALP_AA8G492500 AALP_AA8G494100 AALP_AA8G494200 AALP_AA8G495000 AALP_AA8G495100 AALP_AA8G495300 AALP_AA8G496400 AALP_AA8G497700 AALP_AA8G502500 AALP_AA8G502700 AALP_AA8G503100 AALP_AA8G507700 AALP_AA8G508400 AALP_AA8G511400 AALP_AA8G512600
AALP_AA8G514600 AALP_AA8G514900 AALP_AA8G517300 AALP_AAs39044U000100 AALP_AAs39075U000100 AALP_AAs39079U000100 AALP_AAs39126U000100 AALP_AAs39140U000200 AALP_AAs39140U000300 AALP_AAs39140U000600 AALP_AAs39232U000100 AALP_AAs39239U000100 AALP_AAs39294U000100 AALP_AAs39445U000100 AALP_AAs39564U000100 AALP_AAs39759U000100 AALP_AAs39947U000100 AALP_AAs40050U000100 AALP_AAs40085U000100 AALP_AAs40205U000100 AALP_AAs40312U000100 AALP_AAs40485U000100 AALP_AAs40498U000900 AALP_AAs41097U000200 AALP_AAs41097U000300
AALP_AAs41097U000400 AALP_AAs41155U000100 AALP_AAs41246U000600 AALP_AAs41372U000100 AALP_AAs41372U000200 AALP_AAs41607U000200 AALP_AAs41740U000200 AALP_AAs41869U000100 AALP_AAs41929U000100 AALP_AAs42001U000100 AALP_AAs42214U000100 AALP_AAs42226U000300 AALP_AAs42226U000400 AALP_AAs42301U000700 AALP_AAs42339U000100 AALP_AAs42393U000500 AALP_AAs42616U000100 AALP_AAs42705U000100 AALP_AAs42716U000100 AALP_AAs42719U000100 AALP_AAs42893U000200 AALP_AAs42924U000100 AALP_AAs43032U000300 AALP_AAs43195U000100 AALP_AAs43280U000400
AALP_AAs43319U000100 AALP_AAs43420U000100 AALP_AAs43442U000100 AALP_AAs43501U000100 AALP_AAs43552U000100 AALP_AAs43732U000100 AALP_AAs43988U000100 AALP_AAs44012U000100 AALP_AAs44256U000500 AALP_AAs44455U000100 AALP_AAs44457U000100 AALP_AAs44740U000100 AALP_AAs44858U000300 AALP_AAs44880U000200 AALP_AAs45023U000100 AALP_AAs45037U000200 AALP_AAs45038U000100 AALP_AAs45058U000100 AALP_AAs45078U000400 AALP_AAs45238U000100 AALP_AAs45349U000100 AALP_AAs45425U000100 AALP_AAs45473U000100 AALP_AAs45940U000100 AALP_AAs45969U000100
AALP_AAs46344U000100 AALP_AAs46367U000400 AALP_AAs46448U000100 AALP_AAs46448U000200 AALP_AAs46487U000100 AALP_AAs46524U000500 AALP_AAs46545U000100 AALP_AAs46587U000100 AALP_AAs46650U000100 AALP_AAs46761U000100 AALP_AAs46931U000100 AALP_AAs46979U000100 AALP_AAs47232U000100 AALP_AAs47492U000400 AALP_AAs47561U000700 AALP_AAs47721U000100 AALP_AAs48274U000100 AALP_AAs48506U000100 AALP_AAs48625U000100 AALP_AAs48668U000200 AALP_AAs48726U000100 AALP_AAs48786U000100 AALP_AAs48852U000100 AALP_AAs48948U000100 AALP_AAs49017U000100
AALP_AAs49101U000200 AALP_AAs49106U000100 AALP_AAs49362U000300 AALP_AAs49454U000100 AALP_AAs49591U000300 AALP_AAs49668U000100 AALP_AAs49767U000200 AALP_AAs49767U000400 AALP_AAs49979U000100 AALP_AAs50226U000100 AALP_AAs50253U000300 AALP_AAs50253U001200 AALP_AAs50312U000200 AALP_AAs50394U000100 AALP_AAs50430U000100 AALP_AAs50609U000200 AALP_AAs50640U000100 AALP_AAs50665U000700 AALP_AAs50690U000100 AALP_AAs50696U000100 AALP_AAs50770U000100 AALP_AAs50802U000100 AALP_AAs50814U000100 AALP_AAs50814U000200 AALP_AAs50850U000100
AALP_AAs50850U000300 AALP_AAs50902U000400 AALP_AAs51321U001000 AALP_AAs51340U000100 AALP_AAs51344U000100 AALP_AAs51353U000400 AALP_AAs51395U000100 AALP_AAs51418U000400 AALP_AAs51708U000100 AALP_AAs51720U000700 AALP_AAs51730U000100 AALP_AAs51733U000100 AALP_AAs51909U000100 AALP_AAs52006U000100 AALP_AAs52006U000300 AALP_AAs52007U000500 AALP_AAs52433U000100 AALP_AAs52520U000200 AALP_AAs52579U000100 AALP_AAs52616U000100 AALP_AAs52695U000100 AALP_AAs52786U000400 AALP_AAs52811U000200 AALP_AAs52820U000100 AALP_AAs52865U000100
AALP_AAs52881U000100 AALP_AAs52895U000200 AALP_AAs52928U000500 AALP_AAs53505U000200 AALP_AAs53550U000100 AALP_AAs53620U000200 AALP_AAs53725U000100 AALP_AAs53979U000100 AALP_AAs54280U000100 AALP_AAs54344U000100 AALP_AAs54352U000100 AALP_AAs54367U000200 AALP_AAs54367U000300 AALP_AAs54424U000300 AALP_AAs54771U000100 AALP_AAs54867U000100 AALP_AAs54932U000100 AALP_AAs55026U000500 AALP_AAs55088U000100 AALP_AAs55292U000100 AALP_AAs55428U000300 AALP_AAs55507U000100 AALP_AAs55560U001200 AALP_AAs55560U001300 AALP_AAs55578U000200
AALP_AAs55656U000200 AALP_AAs55843U000100 AALP_AAs55884U000100 AALP_AAs55885U000100 AALP_AAs55890U000100 AALP_AAs56274U000100 AALP_AAs56513U000200 AALP_AAs56705U000100 AALP_AAs56774U000300 AALP_AAs56901U000700 AALP_AAs56912U000300 AALP_AAs57344U000100 AALP_AAs57377U000100 AALP_AAs57408U000100 AALP_AAs57408U000300 AALP_AAs57538U000100 AALP_AAs57561U000100 AALP_AAs57609U000300 AALP_AAs57917U000100 AALP_AAs58031U000100 AALP_AAs58048U000700 AALP_AAs58144U000100 AALP_AAs58182U000100 AALP_AAs58232U000100 AALP_AAs58272U000100
AALP_AAs58398U000100 AALP_AAs58518U000100 AALP_AAs58574U000700 AALP_AAs58584U000100 AALP_AAs58632U000100 AALP_AAs58904U000100 AALP_AAs58988U000100 AALP_AAs58998U000100 AALP_AAs59033U000100 AALP_AAs59053U000100 AALP_AAs59235U000200 AALP_AAs59243U000100 AALP_AAs59333U000200 AALP_AAs59458U000200 AALP_AAs59482U000300 AALP_AAs59809U000100 AALP_AAs59873U000100 AALP_AAs60111U000100 AALP_AAs60148U000200 AALP_AAs60231U000100 AALP_AAs60231U000200 AALP_AAs60522U000100 AALP_AAs60576U000100 AALP_AAs60950U000100 AALP_AAs60954U000100
AALP_AAs61004U000100 AALP_AAs61025U000200 AALP_AAs61185U000200 AALP_AAs61246U000100 AALP_AAs61387U000100 AALP_AAs61463U000100 AALP_AAs61703U000100 AALP_AAs61876U000100 AALP_AAs62014U000100 AALP_AAs62041U000300 AALP_AAs62074U000100 AALP_AAs62112U000200 AALP_AAs62112U000300 AALP_AAs62195U000100 AALP_AAs62200U000100 AALP_AAs62422U000100 AALP_AAs62473U000100 AALP_AAs62636U000100 AALP_AAs62834U000100 AALP_AAs62920U000300 AALP_AAs62920U000400 AALP_AAs62920U000800 AALP_AAs62920U001000 AALP_AAs62920U001200 AALP_AAs62920U001300
AALP_AAs62920U001400 AALP_AAs63066U000100 AALP_AAs63068U000100 AALP_AAs63144U000100 AALP_AAs63180U000400 AALP_AAs63255U000100 AALP_AAs63292U000100 AALP_AAs63383U000100 AALP_AAs63547U000200 AALP_AAs63758U000300 AALP_AAs63887U000100 AALP_AAs63887U000200 AALP_AAs64007U000700 AALP_AAs64104U000500 AALP_AAs64104U000600 AALP_AAs64380U000200 AALP_AAs64727U000100 AALP_AAs64941U000100 AALP_AAs64964U000100 AALP_AAs65095U000100 AALP_AAs65095U000200 AALP_AAs65400U000400 AALP_AAs65441U000200 AALP_AAs65529U000300 AALP_AAs65556U000100
AALP_AAs65730U000100 AALP_AAs65882U000100 AALP_AAs65930U000100 AALP_AAs65934U000200 AALP_AAs66164U000100 AALP_AAs66306U000100 AALP_AAs66509U000200 AALP_AAs66534U000100 AALP_AAs66606U000100 AALP_AAs66610U000100 AALP_AAs66747U000100 AALP_AAs66747U001100 AALP_AAs66767U000100 AALP_AAs66813U000100 AALP_AAs66918U001100 AALP_AAs67006U000100 AALP_AAs67142U000200 AALP_AAs67164U000100 AALP_AAs67300U000100 AALP_AAs67339U000100 AALP_AAs67539U000100 AALP_AAs67539U000500 AALP_AAs67613U000100 AALP_AAs67670U000200 AALP_AAs67745U000300
AALP_AAs67825U000100 AALP_AAs67875U000200 AALP_AAs67875U000300 AALP_AAs67875U000400 AALP_AAs67983U000100 AALP_AAs67984U000100 AALP_AAs68065U000100 AALP_AAs68101U000100 AALP_AAs68252U000100 AALP_AAs68278U000100 AALP_AAs68319U000100 AALP_AAs68418U000100 AALP_AAs68437U000400 AALP_AAs68488U000200 AALP_AAs68615U000100 AALP_AAs68684U000100 AALP_AAs68689U000100 AALP_AAs68695U000300 AALP_AAs68711U000100 AALP_AAs68732U000100 AALP_AAs68745U000100 AALP_AAs68745U000300 AALP_AAs68934U000100 AALP_AAs68934U000500 AALP_AAs69211U000100
AALP_AAs69275U000100 AALP_AAs69278U000100 AALP_AAs69305U000100 AALP_AAs69811U000200 AALP_AAs69829U000200 AALP_AAs69884U000100 AALP_AAs69984U000100 AALP_AAs70172U000100 AALP_AAs70180U000100 AALP_AAs70419U000100 AALP_AAs70435U000200 AALP_AAs70527U000200 AALP_AAs70586U000200 AALP_AAs70636U000500 AALP_AAs70666U000100 AALP_AAs70678U000100 AALP_AAs70859U000300 AALP_AAs70944U000100 AALP_AAs71109U000200 AALP_AAs71156U000100 AALP_AAs71260U000400 AALP_AAs71291U000100 AALP_AAs71350U000100 AALP_AAs71504U000100 AALP_AAs71535U000100
AALP_AAs71535U000500 AALP_AAs71648U000100 AALP_AAs71731U000100 AALP_AAs71925U000100 AALP_AAs71925U000500 AALP_AAs72314U000200 AALP_AAs72564U000100 AALP_AAs72647U000100 AALP_AAs72707U000100 AALP_AAs72781U000100 AALP_AAs72841U000300 AALP_AAs72932U000100 AALP_AAs72936U000100 AALP_AAs73115U000100 AALP_AAs73133U000100 AALP_AAs73148U000100 AALP_AAs73170U000100 AALP_AAs73216U000300 AALP_AAs73343U000100 AALP_AAs73359U000200 AALP_AAs73642U000100 AALP_AAs73675U000300 AALP_AAs73735U000300 AALP_AAs73735U000600 AALP_AAs73869U000100
AALP_AAs74096U000300 AALP_AAs74222U000100 AALP_AAs74350U000100 AALP_AAs74477U000200 AALP_AAs74635U001200 AALP_AAs74876U000100 AALP_AAs74929U000100 AALP_AAs75054U000200 GATA MED11 NCS6 PFK SPL12
